Transport, extracellular in Pseudomonas caeni DSM 24390
Subsystem of EMBL GEMs Pseudomonas caeni DSM 24390, a genome-scale metabolic model of Pseudomonas caeni DSM 24390. It holds 25 reactions and 22 genes.
The model file names no subsystems; reactions are grouped by the subsystem or pathway that their identifiers have in BiGG, VMH, KEGG or MetaCyc, so a group may be only a fragment of its pathway.

reaction | equation | compartment | EC | gene rule | PMID
ACALDt: Acetaldehyde reversible transport | Acetaldehyde [extracellular space] ⇌ Acetaldehyde [cytosol] | several | - | none (spontaneous) | -
ALAt4: Alanine-Sodium symporter | L-Alanine [extracellular space] + Sodium [extracellular space] → L-Alanine [cytosol] + Sodium [cytosol] | several | - | WP_022965566.1 | -
BZt: Benzoate transport (diffusion) | Benzoate [extracellular space] ⇌ Benzoate [cytosol] | several | - | none (spontaneous) | -
CHLt2: Choline transport via proton symport | Choline [extracellular space] + H+ [extracellular space] ⇌ Choline [cytosol] + H+ [cytosol] | several | - | WP_022967256.1 | -
CO2t: CO2 transporter via diffusion | CO2 [extracellular space] ⇌ CO2 [cytosol] | several | - | none (spontaneous) | -
DAPabc: M-diaminopimelic acid ABC transport | ATP [cytosol] + H2O [cytosol] + Meso-2,6-Diaminoheptanedioate [extracellular space] → Meso-2,6-Diaminoheptanedioate [cytosol] + ADP [cytosol] + H+ [cytosol] + Phosphate [cytosol] | several | - | - | -
D_LACt2: D lactate transport via proton symport | H+ [extracellular space] + D-Lactate [extracellular space] ⇌ H+ [cytosol] + D-Lactate [cytosol] | several | - | WP_022964948.1 | -
GLYCLTt2r: Glycolate transport via proton symport, reversible | Glycolate [extracellular space] + H+ [extracellular space] ⇌ Glycolate [cytosol] + H+ [cytosol] | several | - | - | -
H2Ot: H2O transport via diffusion | H2O [extracellular space] ⇌ H2O [cytosol] | several | - | none (spontaneous) | -
H2St | Hydrogen sulfide [extracellular space] ⇌ Hydrogen sulfide [cytosol] | several | - | none (spontaneous) | -
INDOLEt2r: Indole transport via proton symport, reversible | H+ [extracellular space] + Indole [extracellular space] ⇌ H+ [cytosol] + Indole [cytosol] | several | - | WP_022966581.1 | -
Kt2r: Potassium reversible transport  via proton symport | H+ [extracellular space] + Potassium [extracellular space] → H+ [cytosol] + Potassium [cytosol] | several | - | WP_022966174.1 or WP_022966973.1 or WP_022967203.1 | -
NAt3_1: Sodium proton antiporter  HNA is 11 | Sodium [cytosol] + H+ [extracellular space] → H+ [cytosol] + Sodium [extracellular space] | several | - | WP_022966610.1 or WP_022966611.1 or WP_022966612.1 or WP_022966613.1 or WP_022966614.1 or WP_022967410.1 | -
NAt3_15: Sodium proton antiporter (H:NA is 1.5) | 2 Sodium [cytosol] + 3 H+ [extracellular space] → 3 H+ [cytosol] + 2 Sodium [extracellular space] | several | - | WP_022965736.1 | -
NH4t: Ammonia reversible transport | Ammonium [extracellular space] ⇌ Ammonium [cytosol] | several | - | WP_022965603.1 (can also be spontaneous) | -
NMNP: NMN permease | NMN [extracellular space] → NMN [cytosol] | several | - | WP_028244171.1 | -
NOt: NO transport (diffusion) | Nitric oxide [extracellular space] ⇌ Nitric oxide [cytosol] | several | - | - | -
O2t: O2 transport  diffusion | O2 [extracellular space] ⇌ O2 [cytosol] | several | - | none (spontaneous) | -
PIt2r: Phosphate reversible transport via symport | H+ [extracellular space] + Phosphate [extracellular space] ⇌ H+ [cytosol] + Phosphate [cytosol] | several | - | WP_022967481.1 | -
PNTOt4: Pantothenate sodium symporter | Sodium [extracellular space] + (R)-Pantothenate [extracellular space] ⇌ Sodium [cytosol] + (R)-Pantothenate [cytosol] | several | - | WP_022966028.1 | -
PROt4: Na+/Proline-L symporter | Sodium [extracellular space] + L-Proline [extracellular space] → Sodium [cytosol] + L-Proline [cytosol] | several | - | WP_022965134.1 | -
SO4t4_2: SO4t4 2 | 2 Sodium [extracellular space] + Sulfate [extracellular space] → 2 Sodium [cytosol] + Sulfate [cytosol] | several | - | WP_022965064.1 | -
SPMDt3: Spermidine transport out via proton antiport | Spermidine [cytosol] + H+ [extracellular space] → H+ [cytosol] + Spermidine [extracellular space] | several | - | WP_022965430.1 | -
URAt: Uracil transport via facilated diffusion | Uracil [extracellular space] ⇌ Uracil [cytosol] | several | - | WP_022965237.1 | -
XTSNt2: Xanthosine transport in via proton symport | H+ [extracellular space] + Xanthosine [extracellular space] ⇌ H+ [cytosol] + Xanthosine [cytosol] | several | - | - | -

Genes: WP_022965566.1, WP_022967256.1, WP_022964948.1, WP_022966581.1, WP_022966174.1, WP_022966973.1, WP_022967203.1, WP_022966610.1, WP_022966611.1, WP_022966612.1, WP_022966613.1, WP_022966614.1, WP_022967410.1, WP_022965736.1, WP_022965603.1, WP_028244171.1, WP_022967481.1, WP_022966028.1, WP_022965134.1, WP_022965064.1, WP_022965430.1, WP_022965237.1